# Quorum sensing - Streptomyces tsukubensis
KEGG pathway stsu02024
Organism: Streptomyces tsukubensis (Prokaryotes > Bacteria > Actinomycetota > Streptomyces)
Projected from a reference pathway through KEGG orthologs, so not all of it need apply to this organism.
Only part of this genome's gene assignments is listed here.
Class: Cellular Processes > Cellular community - prokaryotes

Genes:
B7R87_07170: 3-deoxy-7-phosphoheptulonate synthase class II [K01626; EC 2.5.1.54]
B7R87_06820: anthranilate synthase component I [K01657; EC 4.1.3.27]
B7R87_11335: AMP-dependent synthetase [K01897; EC 6.2.1.3]
B7R87_28855: long-chain fatty acid--CoA ligase [K01897; EC 6.2.1.3]
B7R87_06565: branched chain amino acid ABC transporter substrate-binding protein [K01999]
B7R87_24425: ABC transporter ATP-binding protein [K02031]
B7R87_24430: dipeptide/oligopeptide/nickel ABC transporter ATP-binding protein [K02032]
B7R87_24410: peptide ABC transporter permease [K02034]
B7R87_01285: ABC transporter substrate-binding protein [K02035]
B7R87_30140: hypothetical protein [K02035]
B7R87_20145: preprotein translocase subunit SecE [K03073]
B7R87_22460: peptide ABC transporter substrate-binding protein [K15580]
B7R87_22465: ABC transporter permease [K15581]
B7R87_22470: peptide ABC transporter permease [K15582]
B7R87_26920: lantibiotic dehydratase [K20483; EC 3.13.2.4]
B7R87_02620: subtilin biosynthesis protein spaC [K20484; EC 3.13.2.4]
B7R87_20570: hypothetical protein [K20484; EC 3.13.2.4]
